Alanine, aspartate and glutamate metabolism - Aerophototrophica crusticola
KEGG pathway acru00250
Organism: Aerophototrophica crusticola (Prokaryotes > Bacteria > Alphaproteobacteria > Aerophototrophica)
Derived from the reference map by orthology, which does not show that the pathway is active here.
Only part of this genome's gene assignments is listed here.
Class: Metabolism > Amino acid metabolism

## Reactions
  Succinate semialdehyde => Succinate. Succinate semialdehyde + NAD+ + H2O <=> Succinate + NADH + H+ (R00713, EC 1.2.1.16). Catalysed by succinate-semialdehyde dehydrogenase / glutarate-semialdehyde dehydrogenase: gabD (HHL28_04880).
  Succinate semialdehyde => Succinate. Succinate semialdehyde + NADP+ + H2O <=> Succinate + NADPH + H+ (R00714, EC 1.2.1.16, 1.2.1.79). Catalysed by succinate-semialdehyde dehydrogenase / glutarate-semialdehyde dehydrogenase: gabD.
  L-Glutamate <=> Ammonia + 2-Oxoglutarate. L-Glutamate + NADP+ + H2O <=> 2-Oxoglutarate + Ammonia + NADPH + H+ (R00248, EC 1.4.1.13). Catalysed by glutamate synthase (NADPH) large chain: gltB (HHL28_01715); glutamate synthase (NADPH) small chain: HHL28_01725.
  L-Glutamine + 2-Oxoglutarate => L-Glutamate. 2 L-Glutamate + NADP+ <=> L-Glutamine + 2-Oxoglutarate + NADPH + H+ (R00114, EC 1.4.1.13). Catalysed by glutamate synthase (NADPH) large chain: gltB; glutamate synthase (NADPH) small chain: HHL28_01725.
  L-Glutamine => Ammonia + L-Glutamate. L-Glutamine + H2O <=> L-Glutamate + Ammonia (R00256, EC 3.5.1.2, 6.3.5.5). Catalysed by carbamoyl-phosphate synthase large subunit: carB (HHL28_01695); carbamoyl-phosphate synthase small subunit: carA (HHL28_01290); phosphoribosylformylglycinamidine synthase subunit PurQ / glutaminase: purQ (HHL28_08575).
  L-Glutamine => Carbamoyl phosphate. 2 ATP + L-Glutamine + HCO3- + H2O <=> 2 ADP + Orthophosphate + L-Glutamate + Carbamoyl phosphate (R00575, EC 6.3.5.5). Catalysed by carbamoyl-phosphate synthase large subunit: carB; carbamoyl-phosphate synthase small subunit: carA.
  Pyruvate => L-Alanine. L-Alanine + NAD+ + H2O <=> Pyruvate + Ammonia + NADH + H+ (R00396, EC 1.4.1.1). Catalysed by alanine dehydrogenase: ald (HHL28_04085).
  L-Aspartate => N-Carbamoyl-L-aspartate. Carbamoyl phosphate + L-Aspartate <=> Orthophosphate + N-Carbamoyl-L-aspartate (R01397, EC 2.1.3.2). Catalysed by aspartate carbamoyltransferase catalytic subunit: HHL28_08505.
  N-(L-Arginino)succinate => Fumarate. N-(L-Arginino)succinate <=> Fumarate + L-Arginine (R01086, EC 4.3.2.1). Catalysed by argininosuccinate lyase: argH (HHL28_00670).
